Cell wall organisation > cutin and suberin > cuticular lipid formation > fatty acyl in-chain hydroxylase
Musa acuminata, MapMan bin assignment (PLAZA 5.0)

Identifier: 21.9.1.2
Parent bin: Cell wall organisation > cutin and suberin > cuticular lipid formation

Genes assigned to this bin (2):
- Ma03_g18550
- Ma08_g30010
